# Purine metabolism - Corynebacterium sp. SCR221107
KEGG pathway cors00230
Organism: Corynebacterium sp. SCR221107 (Prokaryotes > Bacteria > Actinomycetota > Corynebacterium)
Projected from a reference pathway through KEGG orthologs, so not all of it need apply to this organism.
Class: Metabolism > Nucleotide metabolism

## De novo purine biosynthesis, PRPP + glutamine => IMP (module M00048, complete in this genome)
Step 1: 5-Phospho-alpha-D-ribose 1-diphosphate + L-Glutamine => 5-Phosphoribosylamine. 5-Phosphoribosylamine + Diphosphate + L-Glutamate <=> L-Glutamine + 5-Phospho-alpha-D-ribose 1-diphosphate + H2O (R01072, EC 2.4.2.14). Catalysed by amidophosphoribosyltransferase: purF (PAB09_10690).
Step 2: 5-Phosphoribosylamine => 5'-Phosphoribosylglycinamide. ATP + 5-Phosphoribosylamine + Glycine <=> ADP + Orthophosphate + 5'-Phosphoribosylglycinamide (R04144, EC 6.3.4.13). Catalysed by phosphoribosylamine---glycine ligase: purD (PAB09_10790).
Step 3: 5'-Phosphoribosylglycinamide => 5'-Phosphoribosyl-N-formylglycinamide. 10-Formyltetrahydrofolate + 5'-Phosphoribosylglycinamide <=> Tetrahydrofolate + 5'-Phosphoribosyl-N-formylglycinamide (R04325, EC 2.1.2.2). Catalysed by phosphoribosylglycinamide formyltransferase 1: purN (PAB09_04380). Alternatively: Formate + ATP + 5'-Phosphoribosylglycinamide <=> ADP + Orthophosphate + 5'-Phosphoribosyl-N-formylglycinamide (R06974, EC 6.3.1.21). Catalysed by phosphoribosylglycinamide formyltransferase 2: PAB09_11465.
Step 4: 5'-Phosphoribosyl-N-formylglycinamide => 2-(Formamido)-N1-(5'-phosphoribosyl)acetamidine. ATP + 5'-Phosphoribosyl-N-formylglycinamide + L-Glutamine + H2O <=> ADP + Orthophosphate + 2-(Formamido)-N1-(5'-phosphoribosyl)acetamidine + L-Glutamate (R04463, EC 6.3.5.3). Catalysed by phosphoribosylformylglycinamidine synthase: PAB09_00220.
Step 5: 2-(Formamido)-N1-(5'-phosphoribosyl)acetamidine => Aminoimidazole ribotide. ATP + 2-(Formamido)-N1-(5'-phosphoribosyl)acetamidine <=> ADP + Orthophosphate + Aminoimidazole ribotide (R04208, EC 6.3.3.1). Catalysed by phosphoribosylformylglycinamidine cyclo-ligase: purM (PAB09_10685).
Step 6: Aminoimidazole ribotide => 5-Carboxyamino-1-(5-phospho-D-ribosyl)imidazole. ATP + Aminoimidazole ribotide + HCO3- <=> ADP + Orthophosphate + 5-Carboxyamino-1-(5-phospho-D-ribosyl)imidazole (R07404, EC 6.3.4.18). Catalysed by 5-(carboxyamino)imidazole ribonucleotide synthase: PAB09_03040.
Step 7: 5-Carboxyamino-1-(5-phospho-D-ribosyl)imidazole <=> 1-(5-Phospho-D-ribosyl)-5-amino-4-imidazolecarboxylate (R07405, EC 5.4.99.18). Catalysed by 5-(carboxyamino)imidazole ribonucleotide mutase: purE (PAB09_03045).
Step 8: 1-(5-Phospho-D-ribosyl)-5-amino-4-imidazolecarboxylate <=> 1-(5'-Phosphoribosyl)-5-amino-4-(N-succinocarboxamide)-imidazole. ATP + 1-(5-Phospho-D-ribosyl)-5-amino-4-imidazolecarboxylate + L-Aspartate <=> ADP + Orthophosphate + 1-(5'-Phosphoribosyl)-5-amino-4-(N-succinocarboxamide)-imidazole (R04591, EC 6.3.2.6). Catalysed by phosphoribosylaminoimidazole-succinocarboxamide synthase: PAB09_10760.
Step 9: 1-(5'-Phosphoribosyl)-5-amino-4-(N-succinocarboxamide)-imidazole <=> 1-(5'-Phosphoribosyl)-5-amino-4-imidazolecarboxamide. 1-(5'-Phosphoribosyl)-5-amino-4-(N-succinocarboxamide)-imidazole <=> Fumarate + 1-(5'-Phosphoribosyl)-5-amino-4-imidazolecarboxamide (R04559, EC 4.3.2.2). Catalysed by adenylosuccinate lyase: purB (PAB09_10770).
Step 10: 1-(5'-Phosphoribosyl)-5-amino-4-imidazolecarboxamide => 1-(5'-Phosphoribosyl)-5-formamido-4-imidazolecarboxamide. 10-Formyltetrahydrofolate + 1-(5'-Phosphoribosyl)-5-amino-4-imidazolecarboxamide <=> Tetrahydrofolate + 1-(5'-Phosphoribosyl)-5-formamido-4-imidazolecarboxamide (R04560, EC 2.1.2.3). Catalysed by phosphoribosylaminoimidazolecarboxamide formyltransferase / IMP cyclohydrolase: purH (PAB09_04385).
Step 11: 1-(5'-Phosphoribosyl)-5-formamido-4-imidazolecarboxamide <=> IMP. IMP + H2O <=> 1-(5'-Phosphoribosyl)-5-formamido-4-imidazolecarboxamide (R01127, EC 3.5.4.10). Catalysed by phosphoribosylaminoimidazolecarboxamide formyltransferase / IMP cyclohydrolase: purH.

## Guanine ribonucleotide biosynthesis, IMP => GDP,GTP (module M00050, complete in this genome)
Step 1: IMP => Xanthosine 5'-phosphate. IMP + NAD+ + H2O <=> Xanthosine 5'-phosphate + NADH + H+ (R01130, EC 1.1.1.205). Catalysed by IMP dehydrogenase: guaB (PAB09_02695), PAB09_02700.
Step 2: Xanthosine 5'-phosphate => GMP. ATP + Xanthosine 5'-phosphate + Ammonia <=> AMP + Diphosphate + GMP (R01230, EC 6.3.5.2). Catalysed by GMP synthase (glutamine-hydrolysing): guaA (PAB09_02720), PAB09_07200. Alternatively: ATP + Xanthosine 5'-phosphate + L-Glutamine + H2O <=> AMP + Diphosphate + GMP + L-Glutamate (R01231, EC 6.3.5.2). Catalysed by GMP synthase (glutamine-hydrolysing): guaA, PAB09_07200.
Step 3: GMP <=> GDP. ATP + GMP <=> ADP + GDP (R00332, EC 2.7.4.8). Catalysed by guanylate kinase: gmk (PAB09_07455).
Step 4: GDP <=> GTP. ATP + GDP <=> ADP + GTP (R00330, EC 2.7.4.6). Catalysed by nucleoside-diphosphate kinase: ndk (PAB09_09880).

## Adenine ribonucleotide biosynthesis, IMP => ADP,ATP (module M00049, complete in this genome)
Step 1: IMP => N6-(1,2-Dicarboxyethyl)-AMP. GTP + IMP + L-Aspartate <=> GDP + Orthophosphate + N6-(1,2-Dicarboxyethyl)-AMP (R01135, EC 6.3.4.4). Catalysed by adenylosuccinate synthase: PAB09_11470.
Step 2: N6-(1,2-Dicarboxyethyl)-AMP => AMP. N6-(1,2-Dicarboxyethyl)-AMP <=> Fumarate + AMP (R01083, EC 4.3.2.2). Catalysed by adenylosuccinate lyase: purB.
Step 3: AMP <=> ADP. ATP + AMP <=> 2 ADP (R00127, EC 2.7.4.3). Catalysed by adenylate kinase: PAB09_02470.
Step 4: ADP <=> ATP. ATP + NDP <=> ADP + Nucleoside triphosphate (R00331, EC 2.7.4.6). Catalysed by nucleoside-diphosphate kinase: ndk.

## Deoxyribonucleotide biosynthesis, ADP/GDP/CDP/UDP => dATP/dGTP/dCTP/dUTP (module M00053, complete in this genome)
Step 1: ADP => dADP. dADP + Thioredoxin disulfide + H2O <=> Thioredoxin + ADP (R02017, EC 1.17.4.1). Catalysed by ribonucleoside-diphosphate reductase alpha chain: nrdE (PAB09_10430); ribonucleoside-diphosphate reductase beta chain: nrdF (PAB09_10420).
Step 2: dADP <=> dATP. ATP + dADP <=> ADP + dATP (R01137, EC 2.7.4.6). Catalysed by nucleoside-diphosphate kinase: ndk.
Step 3: New starting compound: GDP => dGDP. dGDP + Thioredoxin disulfide + H2O <=> GDP + Thioredoxin (R02019, EC 1.17.4.1). Catalysed by ribonucleoside-diphosphate reductase alpha chain: nrdE; ribonucleoside-diphosphate reductase beta chain: nrdF.
Step 4: dGDP <=> dGTP. ATP + dGDP <=> ADP + dGTP (R01857, EC 2.7.4.6). Catalysed by nucleoside-diphosphate kinase: ndk.
Step 5: New starting compound: CDP => dCDP. dCDP + Thioredoxin disulfide + H2O <=> Thioredoxin + CDP (R02024, EC 1.17.4.1). Catalysed by ribonucleoside-diphosphate reductase alpha chain: nrdE; ribonucleoside-diphosphate reductase beta chain: nrdF.
Step 6: dCDP => dCTP. ATP + dCDP <=> ADP + dCTP (R02326, EC 2.7.4.6). Catalysed by nucleoside-diphosphate kinase: ndk.
Step 7: New starting compound: UDP => dUDP. dUDP + Thioredoxin disulfide + H2O <=> Thioredoxin + UDP (R02018, EC 1.17.4.1). Catalysed by ribonucleoside-diphosphate reductase alpha chain: nrdE; ribonucleoside-diphosphate reductase beta chain: nrdF.
Step 8: dUDP => dUTP. ATP + dUDP <=> ADP + dUTP (R02331, EC 2.7.4.6). Catalysed by nucleoside-diphosphate kinase: ndk.

## Adenine ribonucleotide degradation, AMP => Urate (module M00958, partly present)
Step 1: AMP => IMP. Reaction R00181. No gene is listed for this step.
Step 2: IMP => Inosine. IMP + H2O <=> Inosine + Orthophosphate (R01126, EC 3.1.3.5). Catalysed by 5'-nucleotidase: PAB09_00675.
Step 3: From the substrate of step 1: AMP => Adenosine. AMP + H2O <=> Adenosine + Orthophosphate (R00183, EC 3.1.3.5). Catalysed by 5'-nucleotidase: PAB09_00675.
Step 4: Adenosine => Inosine. Adenosine + H2O <=> Inosine + Ammonia (R01560, EC 3.5.4.4). Catalysed by adenosine deaminase: PAB09_02935; purine-nucleoside/S-methyl-5'-thioadenosine phosphorylase / adenosine deaminase: pgeF (PAB09_08825).
Step 5: Inosine <=> Hypoxanthine. Inosine + Orthophosphate <=> Hypoxanthine + alpha-D-Ribose 1-phosphate (R01863, EC 2.4.2.1). Catalysed by purine-nucleoside/S-methyl-5'-thioadenosine phosphorylase / adenosine deaminase: pgeF.
Step 6: Hypoxanthine => Xanthine. Reaction R01768 or R01769. No gene is listed for this step.
Step 7: Xanthine => Urate. Reaction R02103 or R02107. No gene is listed for this step.

## Guanine ribonucleotide degradation, GMP => Urate (module M00959, partly present)
Step 1: GMP => Guanosine. GMP + H2O <=> Guanosine + Orthophosphate (R01227, EC 3.1.3.5). Catalysed by 5'-nucleotidase: PAB09_00675.
Step 2: Guanosine <=> Guanine. Guanosine + Orthophosphate <=> Guanine + alpha-D-Ribose 1-phosphate (R02147, EC 2.4.2.1). Catalysed by purine-nucleoside/S-methyl-5'-thioadenosine phosphorylase / adenosine deaminase: pgeF.
Step 3: Guanine => Xanthine. Reaction R01676. No gene is listed for this step.
Step 4: Xanthine => Urate. Reaction R02103 or R02107. No gene is listed for this step.

## Further reactions
* D-Ribose 5-phosphate => 5-Phospho-alpha-D-ribose 1-diphosphate. ATP + D-Ribose 5-phosphate <=> AMP + 5-Phospho-alpha-D-ribose 1-diphosphate (R01049, EC 2.7.6.1). Catalysed by ribose-phosphate pyrophosphokinase: PAB09_04790.
* 1-(5'-Phosphoribosyl)-5-amino-4-imidazolecarboxamide <=> 5-Amino-4-imidazolecarboxyamide. 1-(5'-Phosphoribosyl)-5-amino-4-imidazolecarboxamide + Diphosphate <=> 5-Amino-4-imidazolecarboxyamide + 5-Phospho-alpha-D-ribose 1-diphosphate (R04378, EC 2.4.2.7). Catalysed by adenine phosphoribosyltransferase: PAB09_07645.
* AMP => Adenine. AMP + H2O <=> Adenine + D-Ribose 5-phosphate (R00182, EC 3.2.2.4). Catalysed by AMP nucleosidase: amn (PAB09_00545).
* Hypoxanthine => IMP. IMP + Diphosphate <=> Hypoxanthine + 5-Phospho-alpha-D-ribose 1-diphosphate (R01132, EC 2.4.2.8). Catalysed by hypoxanthine phosphoribosyltransferase: hpt (PAB09_11175).
* dAMP <=> dADP. ATP + dAMP <=> ADP + dADP (R01547, EC 2.7.4.3). Catalysed by adenylate kinase: PAB09_02470.
* dAMP <=> Deoxyadenosine. dAMP + H2O <=> Deoxyadenosine + Orthophosphate (R02088, EC 3.1.3.5). Catalysed by 5'-nucleotidase: PAB09_00675.
* Deoxyadenosine => Deoxyinosine. Deoxyadenosine + H2O <=> Deoxyinosine + Ammonia (R02556, EC 3.5.4.4). Catalysed by adenosine deaminase: PAB09_02935.
* AMP <=> Adenine. AMP + Diphosphate <=> Adenine + 5-Phospho-alpha-D-ribose 1-diphosphate (R00190, EC 2.4.2.7). Catalysed by adenine phosphoribosyltransferase: PAB09_07645.
* Inosine => Hypoxanthine. Inosine + H2O <=> Hypoxanthine + D-Ribose (R01770, EC 3.2.2.1). Catalysed by purine nucleosidase: PAB09_05430.
* Adenosine => Adenine. Adenosine + H2O <=> Adenine + D-Ribose (R01245, EC 3.2.2.1). Catalysed by purine nucleosidase: PAB09_05430.
* Adenosine <=> Adenine. Adenosine + Orthophosphate <=> Adenine + alpha-D-Ribose 1-phosphate (R01561, EC 2.4.2.1). Catalysed by purine-nucleoside/S-methyl-5'-thioadenosine phosphorylase / adenosine deaminase: pgeF.
* Xanthine => Xanthosine 5'-phosphate. Xanthosine 5'-phosphate + Diphosphate <=> Xanthine + 5-Phospho-alpha-D-ribose 1-diphosphate (R02142, EC 2.4.2.8). Catalysed by hypoxanthine phosphoribosyltransferase: hpt.
* Xanthosine 5'-phosphate => Xanthosine. Xanthosine 5'-phosphate + H2O <=> Xanthosine + Orthophosphate (R02719, EC 3.1.3.5). Catalysed by 5'-nucleotidase: PAB09_00675.
* Xanthosine => Xanthine. Xanthosine + H2O <=> Xanthine + D-Ribose (R02143, EC 3.2.2.1). Catalysed by purine nucleosidase: PAB09_05430.
* Urea => HCO3- + Ammonia. Urea + 2 H2O <=> HCO3- + 2 Ammonia (R13420, EC 3.5.1.5). Catalysed by urease subunit gamma: PAB09_00945.
* ADP => P1,P4-Bis(5'-adenosyl)tetraphosphate. ADP + ATP <=> Orthophosphate + P1,P4-Bis(5'-adenosyl)tetraphosphate (R00126, EC 2.7.7.53). Catalysed by ATP adenylyltransferase: PAB09_07725.
* ATP => 3',5'-Cyclic AMP. ATP <=> 3',5'-Cyclic AMP + Diphosphate (R00089, EC 4.6.1.1). Catalysed by adenylate cyclase: PAB09_01540.
* ATP => dATP. ATP + Formate <=> dATP + CO2 + H2O (R11634, EC 1.1.98.6). Catalysed by ribonucleoside-triphosphate reductase (formate): PAB09_02125.
* GMP => IMP. IMP + Ammonia + NADP+ <=> GMP + NADPH + H+ (R01134, EC 1.7.1.7). Catalysed by GMP reductase: PAB09_10975.
* Guanosine => Guanine. Guanosine + H2O <=> Guanine + D-Ribose (R01677, EC 3.2.2.1). Catalysed by purine nucleosidase: PAB09_05430.
* Guanine => GMP. GMP + Diphosphate <=> Guanine + 5-Phospho-alpha-D-ribose 1-diphosphate (R01229, EC 2.4.2.8). Catalysed by hypoxanthine phosphoribosyltransferase: hpt.
* dGTP => dGMP. dGTP + H2O <=> dGMP + Diphosphate (R01855, EC 3.6.1.-). Catalysed by XTP/dITP diphosphohydrolase: rdgB (PAB09_10345).
* dGMP <=> Deoxyguanosine. dGMP + H2O <=> Deoxyguanosine + Orthophosphate (R01968, EC 3.1.3.5). Catalysed by 5'-nucleotidase: PAB09_00675.
* dGMP <=> dGDP. ATP + dGMP <=> ADP + dGDP (R02090, EC 2.7.4.8). Catalysed by guanylate kinase: gmk.
* N6-Succino-2-amino-2'-deoxyadenylate => dZMP. N6-Succino-2-amino-2'-deoxyadenylate <=> dZMP + Fumarate (R12851, EC 4.3.2.2). Catalysed by adenylosuccinate lyase: purB.
* dZMP => dZDP. dZMP + ATP <=> dZDP + ADP (R12852, EC 2.7.4.8). Catalysed by guanylate kinase: gmk.
* dZDP => dZTP. dZDP + ATP <=> dZTP + ADP (R12853, EC 2.7.4.6). Catalysed by nucleoside-diphosphate kinase: ndk.
* dGTP => Deoxyguanosine. dGTP + H2O <=> Deoxyguanosine + Triphosphate (R01856, EC 3.1.5.1). Catalysed by dGTPase: PAB09_09520.
* GTP => Guanosine 3'-diphosphate 5'-triphosphate. ATP + GTP <=> AMP + Guanosine 3'-diphosphate 5'-triphosphate (R00429, EC 2.7.6.5). Catalysed by GTP diphosphokinase / guanosine-3',5'-bis(diphosphate) 3'-diphosphatase: PAB09_07640.
* Guanosine 3'-diphosphate 5'-triphosphate <=> Guanosine 3',5'-bis(diphosphate). Guanosine 3'-diphosphate 5'-triphosphate + H2O <=> Guanosine 3',5'-bis(diphosphate) + Orthophosphate (R03409, EC 3.6.1.11, 3.6.1.40). Catalysed by exopolyphosphatase / guanosine-5'-triphosphate,3'-diphosphate pyrophosphatase: PAB09_01760, PAB09_04845.
* Guanosine 3',5'-bis(diphosphate) <=> GDP. Guanosine 3',5'-bis(diphosphate) + H2O <=> GDP + Diphosphate (R00336, EC 3.1.7.2). Catalysed by GTP diphosphokinase / guanosine-3',5'-bis(diphosphate) 3'-diphosphatase: PAB09_07640.
* GTP => 3',5'-Cyclic GMP. GTP <=> 3',5'-Cyclic GMP + Diphosphate (R00434, EC 4.6.1.1). Catalysed by adenylate cyclase: PAB09_01540.
* GTP => dGTP. GTP + Formate <=> dGTP + CO2 + H2O (R11633, EC 1.1.98.6). Catalysed by ribonucleoside-triphosphate reductase (formate): PAB09_02125.
* IDP <=> ITP. ATP + IDP <=> ADP + ITP (R00722, EC 2.7.4.6). Catalysed by nucleoside-diphosphate kinase: ndk.
* ITP => IMP. ITP + H2O <=> IMP + Diphosphate (R00720, EC 3.6.1.66). Catalysed by XTP/dITP diphosphohydrolase: rdgB.
* alpha-D-Ribose 1-phosphate <=> D-Ribose 5-phosphate (R01057, EC 5.4.2.2). Catalysed by phosphoglucomutase: pgm (PAB09_10480).
* XTP => Xanthosine 5'-phosphate. XTP + H2O <=> Xanthosine 5'-phosphate + Diphosphate (R02720, EC 3.6.1.66). Catalysed by XTP/dITP diphosphohydrolase: rdgB.
* dIDP <=> dITP. ATP + dIDP <=> ADP + dITP (R03530, EC 2.7.4.6). Catalysed by nucleoside-diphosphate kinase: ndk.
* dITP => 2'-Deoxyinosine 5'-phosphate. dITP + H2O <=> 2'-Deoxyinosine 5'-phosphate + Diphosphate (R03531, EC 3.6.1.66). Catalysed by XTP/dITP diphosphohydrolase: rdgB.
* Sulfate => Adenylyl sulfate. ATP + Sulfate <=> Diphosphate + Adenylyl sulfate (R00529, EC 2.7.7.4). Catalysed by sulfate adenylyltransferase subunit 1: PAB09_11840; sulfate adenylyltransferase subunit 2: PAB09_11845.
* Adenylyl sulfate => P1,P4-Bis(5'-adenosyl)tetraphosphate. Adenylyl sulfate + ATP <=> Sulfate + P1,P4-Bis(5'-adenosyl)tetraphosphate (R01618, EC 2.7.7.53). Catalysed by ATP adenylyltransferase: PAB09_07725.

## Modules complete in this genome
* De novo purine biosynthesis, PRPP + glutamine => IMP (M00048)
* Adenine ribonucleotide biosynthesis, IMP => ADP,ATP (M00049)
* Guanine ribonucleotide biosynthesis, IMP => GDP,GTP (M00050)
* Deoxyribonucleotide biosynthesis, ADP/GDP/CDP/UDP => dATP/dGTP/dCTP/dUTP (M00053)
* PRPP biosynthesis, ribose-5P => PRPP (M00005)
